Organism: Heliorestis convoluta. Proteins placed by automatic annotation (unreviewed entries).

Other members. Genes: phaC (FTV88_0565, A0A5Q2MWC4)

Pathway: poly-(R)-3-hydroxybutanoate biosynthesis (biopolymer metabolism) in Heliorestis convoluta.
